Lipoprotein biosynthesis (signal peptide cleavage) in Intestinibaculum porci

Class: Protein modification. Proteins placed by automatic annotation (unreviewed entries).

Other members. Genes: lspA (SG0102_14550, A0A3G9JKJ8)
